1,6-anhydro-N-acetylmuramate degradation in Dongia mobilis

Class: Amino-sugar metabolism. Proteins placed by automatic annotation (unreviewed entries).

Member: anhydro-N-acetylmuramic acid kinase (EC 2.7.1.170). Genes: anmK (A8950_2748, A0A4R6WUW9)
  1,6-anhydro-N-acetyl-beta-muramate + ATP + H2O = N-acetyl-D-muramate 6-phosphate + ADP + H(+) [RHEA:24952]
